Organism: Streptomyces griseoaurantiacus. Proteins placed by automatic annotation (unreviewed entries).

Member: diacylglycerol O-acyltransferase (EC 2.3.1.20). Genes: OHN36_03830 (A0A1G7T6H9)
  an acyl-CoA + a 1,2-diacyl-sn-glycerol = a triacyl-sn-glycerol + CoA [RHEA:10868]

Pathway: triacylglycerol biosynthesis (glycerolipid metabolism) in Streptomyces griseoaurantiacus.
